# Phenylalanine, tyrosine and tryptophan biosynthesis - Lentisphaerae bacterium WC36
KEGG pathway lbac00400
Organism: Lentisphaerae bacterium WC36 (Prokaryotes > Bacteria > Lentisphaerota > unclassified Lentisphaerota)
Genes are placed on KEGG's reference pathway by orthology. The organism may not use every step.
Only part of this genome's gene assignments is listed here.
Class: Metabolism > Amino acid metabolism

Shikimate pathway, phosphoenolpyruvate + erythrose-4P => chorismate (module M00022, complete in this genome):
(1) Phosphoenolpyruvate + D-Erythrose 4-phosphate => 2-Dehydro-3-deoxy-D-arabino-heptonate 7-phosphate. Phosphoenolpyruvate + D-Erythrose 4-phosphate + H2O <=> 2-Dehydro-3-deoxy-D-arabino-heptonate 7-phosphate + Orthophosphate (R01826, EC 2.5.1.54). Catalysed by 3-deoxy-7-phosphoheptulonate synthase: LJT99_00340; 3-deoxy-7-phosphoheptulonate synthase / chorismate mutase: aroF (LJT99_02995).
(2) 2-Dehydro-3-deoxy-D-arabino-heptonate 7-phosphate => 3-Dehydroquinate. 2-Dehydro-3-deoxy-D-arabino-heptonate 7-phosphate <=> 3-Dehydroquinate + Orthophosphate (R03083, EC 4.2.3.4). Catalysed by 3-dehydroquinate synthase: aroB (LJT99_03155).
(3) 3-Dehydroquinate <=> 3-Dehydroshikimate. 3-Dehydroquinate <=> 3-Dehydroshikimate + H2O (R03084, EC 4.2.1.10). Catalysed by 3-dehydroquinate dehydratase II: aroQ (LJT99_12050).
(4) 3-Dehydroshikimate <=> Shikimate. Shikimate + NADP+ <=> 3-Dehydroshikimate + NADPH + H+ (R02413, EC 1.1.1.25). Catalysed by shikimate dehydrogenase: aroE (LJT99_05820).
(5) Shikimate => Shikimate 3-phosphate. Reaction R02412.
(6) Shikimate 3-phosphate <=> 5-O-(1-Carboxyvinyl)-3-phosphoshikimate. Phosphoenolpyruvate + Shikimate 3-phosphate <=> Orthophosphate + 5-O-(1-Carboxyvinyl)-3-phosphoshikimate (R03460, EC 2.5.1.19). Catalysed by 3-phosphoshikimate 1-carboxyvinyltransferase: aroA (LJT99_06805).
(7) 5-O-(1-Carboxyvinyl)-3-phosphoshikimate => Chorismate. 5-O-(1-Carboxyvinyl)-3-phosphoshikimate <=> Chorismate + Orthophosphate (R01714, EC 4.2.3.5). Catalysed by chorismate synthase: aroC (LJT99_00360).

Tryptophan biosynthesis, chorismate => tryptophan (module M00023, complete in this genome):
(1) Chorismate => Anthranilate. Chorismate + Ammonia <=> Anthranilate + Pyruvate + H2O (R00985, EC 4.1.3.27). Catalysed by anthranilate synthase component I: trpE (LJT99_02960). Alternatively: Chorismate + L-Glutamine <=> Anthranilate + Pyruvate + L-Glutamate (R00986, EC 4.1.3.27). Catalysed by anthranilate synthase component I: trpE.
(2) Anthranilate <=> N-(5-Phospho-D-ribosyl)anthranilate. Reaction R01073.
(3) N-(5-Phospho-D-ribosyl)anthranilate <=> 1-(2-Carboxyphenylamino)-1-deoxy-D-ribulose 5-phosphate. Reaction R03509.
(4) 1-(2-Carboxyphenylamino)-1-deoxy-D-ribulose 5-phosphate <=> Indoleglycerol phosphate. 1-(2-Carboxyphenylamino)-1-deoxy-D-ribulose 5-phosphate <=> Indoleglycerol phosphate + CO2 + H2O (R03508, EC 4.1.1.48). Catalysed by indole-3-glycerol phosphate synthase: trpC (LJT99_02975).
(5) Indoleglycerol phosphate <=> L-Tryptophan. L-Serine + Indoleglycerol phosphate <=> L-Tryptophan + D-Glyceraldehyde 3-phosphate + H2O (R02722, EC 4.2.1.20). Catalysed by tryptophan synthase alpha chain: trpA (LJT99_02990).

Further reactions:
Chorismate <=> Prephenate (R01715, EC 5.4.99.5). Catalysed by 3-deoxy-7-phosphoheptulonate synthase / chorismate mutase: aroF; chorismate mutase / prephenate dehydratase: pheA (LJT99_09185).
Prephenate => Phenylpyruvate. Prephenate <=> Phenylpyruvate + H2O + CO2 (R01373, EC 4.2.1.51). Catalysed by chorismate mutase / prephenate dehydratase: pheA.
Phenylpyruvate <=> L-Phenylalanine. L-Phenylalanine + 2-Oxoglutarate <=> Phenylpyruvate + L-Glutamate (R00694, EC 2.6.1.9). Catalysed by histidinol-phosphate aminotransferase: hisC (LJT99_12850).
3-(4-Hydroxyphenyl)pyruvate <=> L-Tyrosine. L-Tyrosine + 2-Oxoglutarate <=> 3-(4-Hydroxyphenyl)pyruvate + L-Glutamate (R00734, EC 2.6.1.9). Catalysed by histidinol-phosphate aminotransferase: hisC.
L-Arogenate => L-Phenylalanine. L-Arogenate <=> L-Phenylalanine + H2O + CO2 (R00691, EC 4.2.1.51). Catalysed by chorismate mutase / prephenate dehydratase: pheA.
Indoleglycerol phosphate <=> Indole. Indoleglycerol phosphate <=> Indole + D-Glyceraldehyde 3-phosphate (R02340, EC 4.2.1.20). Catalysed by tryptophan synthase alpha chain: trpA.
Indole => L-Tryptophan. L-Serine + Indole <=> L-Tryptophan + H2O (R00674, EC 4.2.1.20). Catalysed by tryptophan synthase alpha chain: trpA.

Modules complete in this genome:
Shikimate pathway, phosphoenolpyruvate + erythrose-4P => chorismate (M00022)
Tryptophan biosynthesis, chorismate => tryptophan (M00023)
